Reactive oxygen species (ROS) homeostasis

Organism: Theobroma cacao
Source: Plant Reactome R-TCA-9607141

Inferred computationally, by protein orthology, from the curated rice pathway; names of forms and residue numbers follow that pathway's proteins.

Parent pathway: Detoxification; Root angle formation: elongation and curvature response
Sub-pathways:
- Generation of superoxide radicals
- Removal of superoxide radicals

Participating genes (sub-pathways included) (11): TCM_006637, TCM_007687, TCM_014798, TCM_016350, TCM_025950, TCM_026646, TCM_037473, TCM_040688, TCM_041588, TCM_042003, TCM_042280
Oryza sativa Japonica Group genes: CPK13, CPK5, RBOHE, RBOHF